Organism: Staphylococcus haemolyticus JCSC1435, genome GCF_000009865.1 (Bacilli); 2 of 27 orthologous groups of one pathway present.

- GspE, Type II secretion system/type IV pilus assembly ATPase GspE/PulE/PilB (COG2804): SH_RS06695 (WP_011275668.1, 324 aa)
- GspF, Type II secretion system/type IV pilus membrane platform protein GspF/PulF/PilC (COG1459): SH_RS06700 (WP_011275669.1, 354 aa)
Not found in this genome: EpsS (COG6003), FimT (COG4970), GspC (COG3031), GspD (COG1450), GspL (COG4972), GspM (COG3166), GspN (COG6001), GspO (COG1989), GspO (COG2165), GspS (COG6002), ComE (COG4796), PulJ (COG4795), PilO (COG3167), FimV (COG3170), PilA (COG4969), PilE (COG4968), PilF (COG3063), PilJ (COG6004), PilT (COG2805), PilV (COG4967), PilW (COG4966), PilX (COG4726), PilY1 (COG3419), PilX2 (COG6006), PilY2 (COG6005)

Pathway or system: Type II secretion/Type IV pili.
